Lysine biosynthesis in Gephyromycinifex aptenodytis NJES-13

Genome GCF_012277275.1 (Actinomycetota); 10 of 12 orthologous groups present.

- MetL1, Aspartate kinase (COG0527; EC 2.7.2.4): G9V96_RS11765 (WP_168583193.1, 423 aa)
  L-aspartate + ATP = 4-phospho-L-aspartate + ADP
- Asd, Aspartate-semialdehyde dehydrogenase (COG0136; EC 1.2.1.11): G9V96_RS08285 (WP_168582607.1, 344 aa), G9V96_RS11770 (WP_319643811.1, 356 aa)
  L-aspartate 4-semialdehyde + phosphate + NADP(+) = 4-phospho-L-aspartate + NADPH + H(+)
- DapA, 4-hydroxy-tetrahydrodipicolinate synthase (COG0329; EC 4.3.3.7): G9V96_RS03255 (WP_168581757.1, 295 aa), G9V96_RS07025 (WP_168582397.1, 306 aa)
  L-aspartate 4-semialdehyde + pyruvate = (2S,4S)-4-hydroxy-2,3,4,5-tetrahydrodipicolinate + H2O + H(+)
- DapB, 4-hydroxy-tetrahydrodipicolinate reductase (COG0289; EC 1.17.1.8): G9V96_RS03285 (WP_168581762.1, 249 aa)
  (1) (S)-2,3,4,5-tetrahydrodipicolinate + NAD(+) + H2O = (2S,4S)-4-hydroxy-2,3,4,5-tetrahydrodipicolinate + NADH + H(+). (2) (S)-2,3,4,5-tetrahydrodipicolinate + NADP(+) + H2O = (2S,4S)-4-hydroxy-2,3,4,5-tetrahydrodipicolinate + NADPH + H(+)
- DapD, Tetrahydrodipicolinate N-succinyltransferase (COG2171; EC 2.3.1.117): G9V96_RS04800 (WP_168582021.1, 311 aa)
  (S)-2,3,4,5-tetrahydrodipicolinate + succinyl-CoA + H2O = (S)-2-succinylamino-6-oxoheptanedioate + CoA
- AbgB, N-acetyldiaminopimelate deacetylase (COG1473; EC 3.5.1.47): G9V96_RS12155 (WP_168583261.1, 404 aa), G9V96_RS12370 (WP_168583296.1, 373 aa), G9V96_RS12730 (WP_226913314.1, 403 aa)
  N-acetyl-(2S,6S)-2,6-diaminopimelate + H2O = (2S,6S)-2,6-diaminopimelate + acetate
- DapF, Diaminopimelate epimerase (COG0253; EC 5.1.1.7): G9V96_RS03165 (WP_226913422.1, 290 aa)
  (2S,6S)-2,6-diaminopimelate = meso-2,6-diaminopimelate
- LysA, Diaminopimelate decarboxylase (COG0019; EC 4.1.1.20): G9V96_RS13210 (WP_168583444.1, 473 aa)
  meso-2,6-diaminopimelate + H(+) = L-lysine + CO2
- ARO8, 2-aminoadipate aminotransferase (COG1167; EC 2.6.1.39): G9V96_RS03690 (WP_168581831.1, 434 aa), G9V96_RS04845 (WP_168582030.1, 424 aa)
  L-2-aminoadipate + 2-oxoglutarate = 2-oxoadipate + L-glutamate
- Lys2b, 2-aminoadipate reductase (COG3320; EC 1.2.1.31): G9V96_RS14745 (WP_168583716.1, 539 aa)
  (1) (S)-2-amino-6-oxohexanoate + NADP(+) + H2O = L-2-aminoadipate + NADPH + 2 H(+). (2) (S)-2-amino-6-oxohexanoate + NAD(+) + H2O = L-2-aminoadipate + NADH + 2 H(+)
Not found in this genome: LysX (COG0189), Saccharopine reductase (COG1748)
